A KEGG organism pathway
Organism: Mesorhizobium loti NZP2037 (Prokaryotes > Bacteria > Alphaproteobacteria > Mesorhizobium)
Projected from a reference pathway through KEGG orthologs, so not all of it need apply to this organism.

[Reactions]
- 1-Acyl-sn-glycerol 3-phosphate => Phosphatidate. Phosphatidate + CoA <=> 1-Acyl-sn-glycerol 3-phosphate + Acyl-CoA (R02241, EC 2.3.1.51). Catalysed by 1-acyl-sn-glycerol-3-phosphate acyltransferase: A9174_07920.
- Glycerol => sn-Glycerol 3-phosphate. ATP + Glycerol <=> ADP + sn-Glycerol 3-phosphate (R00847, EC 2.7.1.30). Catalysed by glycerol kinase: A9174_22160.
- Acyl phosphate + sn-Glycerol 3-phosphate => 1-Acyl-sn-glycerol 3-phosphate. Acyl phosphate + sn-Glycerol 3-phosphate <=> 1-Acyl-sn-glycerol 3-phosphate + Orthophosphate (R12241, EC 2.3.1.275). Catalysed by acyl phosphate:glycerol-3-phosphate acyltransferase: A9174_22255.
- 1,2-Diacyl-sn-glycerol => Phosphatidate. ATP + 1,2-Diacyl-sn-glycerol <=> ADP + Phosphatidate (R02240, EC 2.7.1.107). Catalysed by diacylglycerol kinase (ATP): A9174_21690.
- Digalactosyl-diacylglycerol => 1,2-Diacyl-3-beta-D-galactosyl-sn-glycerol. Digalactosyl-diacylglycerol + H2O <=> 1,2-Diacyl-3-beta-D-galactosyl-sn-glycerol + D-Galactose (R04470, EC 3.2.1.22). Catalysed by alpha-galactosidase: A9174_12605, A9174_12630; alpha-galactosidase: A9174_10780.
- 1,2-Diacyl-sn-glycerol => 1,2-Diacyl-3-alpha-D-glucosyl-sn-glycerol. UDP-glucose + 1,2-Diacyl-sn-glycerol <=> UDP + 1,2-Diacyl-3-alpha-D-glucosyl-sn-glycerol (R10850, EC 2.4.1.337). Catalysed by 1,2-diacylglycerol 3-alpha-glucosyltransferase/glucuronosyltransferase: A9174_11570.
- Glycerone => Glycerone phosphate. ATP + Glycerone <=> ADP + Glycerone phosphate (R01011, EC 2.7.1.29). Catalysed by glycerone kinase: A9174_01105.
- Glycerone => Glycerone phosphate. Phosphoenolpyruvate + Glycerone <=> Pyruvate + Glycerone phosphate (R01012, EC 2.7.1.121). Catalysed by phosphoenolpyruvate---glycerone phosphotransferase subunit DhaK: A9174_01135, A9174_29225; phosphoenolpyruvate---glycerone phosphotransferase subunit DhaL: A9174_01110, A9174_29230; phosphoenolpyruvate---glycerone phosphotransferase subunit DhaM: A9174_01115.
- D-Glyceraldehyde <=> D-Glycerate. D-Glyceraldehyde + NAD+ + H2O <=> D-Glycerate + NADH + H+ (R01752, EC 1.2.1.3). Catalysed by aldehyde dehydrogenase (NAD+): A9174_03400, A9174_13305, A9174_15570, A9174_15965, A9174_32185.
- D-Glycerate => 2-Phospho-D-glycerate. D-Glycerate + ATP <=> 2-Phospho-D-glycerate + ADP (R08572, EC 2.7.1.165). Catalysed by glycerate 2-kinase: A9174_01765.
- Acyl-[acyl-carrier protein] => Acyl phosphate. Acyl-[acyl-carrier protein] + Orthophosphate <=> Acyl phosphate + Acyl-carrier protein (R12240, EC 2.3.1.274). Catalysed by phosphate acyltransferase: A9174_25325.

[Other genes on the map]
- A9174_33360: ceramide glucosyltransferase [K29114; EC 2.4.1.-]

Name of this pathway: Glycerolipid metabolism - Mesorhizobium loti NZP2037
KEGG pathway mln00561
Class: Metabolism > Lipid metabolism
